A KEGG organism pathway
Organism: Ogataea parapolymorpha (Eukaryotes > Fungi > Ascomycetes > Pichiomycetes)
The steps and any description are KEGG's general ones. This genome's genes are matched to them by orthology.

Interactions and regulation (reference wiring, genes placed by orthology)
HPODL_00791 [DRS2] binds HPODL_04337 [TMEM30]/HPODL_00763 [TMEM30].
HPODL_00791 [DRS2] changes state to Phosphatidylserine.
HPODL_03654 [RAB5C]/HPODL_02208 [RAB5C] binds HPODL_02807 [VPS3] group (HPODL_02807 [VPS3], HPODL_04898 [VPS8], HPODL_04202 [VPS11], HPODL_01881 [VPS16], HPODL_04457 [VPS18], HPODL_04495 [VPS33A]).
HPODL_03597 [DUSP2S] inhibits HPODL_01048 [ERK]/HPODL_02924 [ERK].
HPODL_05264 [PQLC2] group (HPODL_05264 [PQLC2], HPODL_03531 [PQLC2], HPODL_00750 [PQLC2], HPODL_02330 [PQLC2]) changes state to L-Arginine.
HPODL_04202 [VPS11] group (HPODL_04202 [VPS11], HPODL_01881 [VPS16], HPODL_04457 [VPS18], HPODL_04495 [VPS33A], HPODL_00591 [VPS39], HPODL_03831 [VPS41]) binds HPODL_03870 [RAB7A]/HPODL_04813 [RAB7A].

Genes
HPODL_02198: Sphingosine kinase, involved in sphingolipid metabolism [K04718; EC 2.7.1.91]
HPODL_01048: Mitogen-activated protein kinase [K04371; EC 2.7.11.24]
HPODL_02924: Mitogen-activated protein kinase [K04371; EC 2.7.11.24]
HPODL_02641: Mitogen-activated protein kinase HOG1 [K04441; EC 2.7.11.24]
HPODL_03597: hypothetical protein [K04459; EC 3.1.3.16, 3.1.3.48]
HPODL_00791: phospholipid-transporting ATPase DRS2 [K14802; EC 7.6.2.1]
HPODL_04337: Alkylphosphocholine resistance protein LEM3 [K26935]
HPODL_00763: Endosomal protein that regulates cell polarity, controls polarized growth [K26935]
HPODL_02947: Ras-related C3 botulinum toxin substrate 1 [K04392]
HPODL_03654: GTP-binding protein ypt5 [K07889]
HPODL_02208: Vacuolar protein sorting-associated protein 21 [K07889]
HPODL_02807: hypothetical protein [K20177]
HPODL_04898: Vacuolar protein sorting-associated protein 8 [K20178]
HPODL_04202: Vacuolar membrane protein PEP5 [K20179]
HPODL_01881: Subunit of the vacuole fusion and protein sorting HOPS complex and the CORVET tethering complex [K20180]
HPODL_04457: Vacuolar membrane protein PEP3 [K20181]
HPODL_04495: Vacuolar protein sorting-associated protein 33 [K20182]
HPODL_00591: Vacuolar assembly/sorting proteins VPS39/VAM6/VPS3 [K20183]
HPODL_03831: Vacuolar protein sorting-associated protein 41 [K20184]
HPODL_03870: Ras-related protein Rab7 [K07897; EC 3.6.5.2]
HPODL_04813: GTPase [K07897; EC 3.6.5.2]
HPODL_05264: putative secreted protein [K23678]
HPODL_03531: hypothetical protein [K23678]
HPODL_00750: hypothetical protein [K23678]
HPODL_02330: Protein RTC2 [K23678]
HPODL_00383: Arginase [K01476; EC 3.5.3.1]
HPODL_01600: Ornithine decarboxylase [K01581; EC 4.1.1.17]
HPODL_02740: Cytochrome b-c1 complex subunit Rieske, mitochondrial [K00411; EC 7.1.1.8]
HPODL_01830: lipase C16A3.12c [K01052; EC 3.1.1.13]
HPODL_03457: Steryl ester hydrolase [K01052; EC 3.1.1.13]

This pathway is Efferocytosis - Ogataea parapolymorpha.
KEGG pathway opa04148
Class: Cellular Processes > Transport and catabolism
